Organism: Calidifontibacter indicus. Proteins placed by automatic annotation (unreviewed entries).

Member: UDP-N-acetylglucosamine diphosphorylase (EC 2.7.7.23); glucosamine-1-phosphate N-acetyltransferase (EC 2.3.1.157). Genes: glmU (DFJ65_1265, A0A3D9UUG5)
  N-acetyl-alpha-D-glucosamine 1-phosphate + UTP + H(+) = UDP-N-acetyl-alpha-D-glucosamine + diphosphate [RHEA:13509]
  alpha-D-glucosamine 1-phosphate + acetyl-CoA = N-acetyl-alpha-D-glucosamine 1-phosphate + CoA + H(+) [RHEA:13725]

Pathway: LPS lipid A biosynthesis (bacterial outer membrane biogenesis) in Calidifontibacter indicus.
